Organism: Physcomitrium patens
Source: MapMan bin assignment (PLAZA 5.0)

Genes assigned to this bin (4):
LOC112275221, LOC112291029, LOC112291708, LOC112291817

MapMan bin: Protein homeostasis > ubiquitin-proteasome system > 26S proteasome > 19S regulatory particle > ATPase components > regulatory component RPT3
Identifier: 19.2.5.2.1.3
Parent bin: Protein homeostasis > ubiquitin-proteasome system > 26S proteasome > 19S regulatory particle > ATPase components
